Tetrahydrofolate biosynthesis in Trifolium subterraneum

Class: Cofactor biosynthesis. Proteins placed by automatic annotation (unreviewed entries).

Sub-pathway: 2-amino-4-hydroxy-6-hydroxymethyl-7,8-dihydropteridine diphosphate from 7,8-dihydroneopterin triphosphate
Step 3 of 4: dihydroneopterin aldolase (EC 4.1.2.25). Genes: TSUD_340690 (A0A2Z6LK73)
  7,8-dihydroneopterin = 6-hydroxymethyl-7,8-dihydropterin + glycolaldehyde [RHEA:10540]

Sub-pathway: 7,8-dihydrofolate from 2-amino-4-hydroxy-6-hydroxymethyl-7,8-dihydropteridine diphosphate and 4-aminobenzoate
Step 1 of 2: dihydropteroate synthase (EC 2.5.1.15); 2-amino-4-hydroxy-6-hydroxymethyldihydropteridine diphosphokinase (EC 2.7.6.3). Genes: TSUD_42260 (A0A2Z6LHB0), TSUD_42270 (A0A2Z6M397)
  (7,8-dihydropterin-6-yl)methyl diphosphate + 4-aminobenzoate = 7,8-dihydropteroate + diphosphate [RHEA:19949]
  6-hydroxymethyl-7,8-dihydropterin + ATP = (7,8-dihydropterin-6-yl)methyl diphosphate + AMP + H(+) [RHEA:11412]

Sub-pathway: 5,6,7,8-tetrahydrofolate from 7,8-dihydrofolate
Step 1 of 1: dihydrofolate reductase (EC 1.5.1.3); thymidylate synthase (EC 2.1.1.45). Genes: TSUD_309670 (A0A2Z6LXH6), TSUD_90350 (A0A2Z6PNS8)
  (6S)-5,6,7,8-tetrahydrofolate + NADP(+) = 7,8-dihydrofolate + NADPH + H(+) [RHEA:15009]
  dUMP + (6R)-5,10-methylene-5,6,7,8-tetrahydrofolate = 7,8-dihydrofolate + dTMP [RHEA:12104]
